L-leucine biosynthesis in Basidiobolus meristosporus CBS 931.73

Class: Amino-acid biosynthesis. Proteins placed by automatic annotation (unreviewed entries).

Sub-pathway: L-leucine from 3-methyl-2-oxobutanoate
Step 2 of 4: 3-isopropylmalate dehydratase (EC 4.2.1.33). Genes: K493DRAFT_245233 (A0A1Y1WVM6), K493DRAFT_317101 (A0A1Y1Y0Z2)
  (2R,3S)-3-isopropylmalate = (2S)-2-isopropylmalate [RHEA:32287]
Step 3 of 4: 3-isopropylmalate dehydrogenase (EC 1.1.1.85). Genes: K493DRAFT_22753 (A0A1Y1YDD5)
  (2R,3S)-3-isopropylmalate + NAD(+) = 4-methyl-2-oxopentanoate + CO2 + NADH [RHEA:32271]

Not placed at a step:
Other members. Genes: K493DRAFT_287725 (A0A1Y1XY92)
